# Photosynthesis > photorespiration > glycerate:glycolate transporter

Organism: Marchantia polymorpha
Source: MapMan bin assignment (PLAZA 5.0)

Genes assigned to this bin (1):
- Mapoly0008s0007

Identifier: 1.3.8
Parent bin: Photosynthesis > photorespiration
